A KEGG organism pathway
Organism: Apis mellifera (honey bee) (Eukaryotes > Animals > Insects > Hymenoptera)
Derived from the reference map by orthology, which does not show that the pathway is active here.

Interactions and regulation (reference wiring, genes placed by orthology):
Key: -> activation, -| inhibition, => induced expression, =| repressed expression, --- binding, -+- dissociation, ..> indirect effect, -/- lost interaction, ... state change.
mnd/gb --- CD98hc

Genes:
mnd (411935): large neutral amino acids transporter small subunit 2 [K13780]
gb (727552): Y+L amino acid transporter 2 [K13780]
CD98hc (552381): neutral and basic amino acid transport protein rBAT isoform X2 [K06519]
552028: sodium-coupled neutral amino acid transporter 9 homolog isoform X1 [K14995]
551093: V-type proton ATPase catalytic subunit [K02145; EC 7.1.2.2]
Vha55 (551721): V-type proton ATPase subunit [K02147]
Vha44 (411892): V-type proton ATPase subunit [K02148]

This pathway is mTOR signaling pathway - Apis mellifera (honey bee).
KEGG pathway ame04150
Class: Environmental Information Processing > Signal transduction

The mammalian (mechanistic) target of rapamycin (mTOR) is a highly conserved serine/threonine protein kinase, which exists in two complexes termed mTOR complex 1 (mTORC1) and 2 (mTORC2). mTORC1 contains mTOR, Raptor, PRAS40, Deptor, mLST8, Tel2 and Tti1. mTORC1 is activated by the presence of growth factors, amino acids, energy status, stress and oxygen levels to regulate several biological processes, including lipid metabolism, autophagy, protein synthesis and ribosome biogenesis. On the other hand, mTORC2, which consists of mTOR, mSin1, Rictor, Protor, Deptor, mLST8, Tel2 and Tti1, responds to growth factors and controls cytoskeletal organization, metabolism and survival.
